MapMan bin: Protein modification > targeting peptide maturation > plastid > carboxy-terminal processing peptidase (CtpA)
Species: Davidia involucrata
Database: MapMan bin assignment (PLAZA 5.0)
Identifier: 18.11.3.3
Parent bin: Protein modification > targeting peptide maturation > plastid

Genes assigned to this bin (3):
- Dinv24121
- Dinv29785
- Dinv30688
